AGORA2 Alistipes onderdonkii ERR2230093: Citric acid cycle
Organism: Alistipes onderdonkii ERR2230093
15 reactions and 12 genes.

- Citrate ⇌ cis-Aconitate + H2O in the cytosol. aconitase (half-reaction A, Citrate hydro-lyase) (EC 4.2.1.3), no gene assigned.
- cis-Aconitate + H2O ⇌ Isocitrate in the cytosol. aconitase (half-reaction B, Isocitrate hydro-lyase) (EC 4.2.1.3), no gene assigned.
- Isocitrate + NAD+ ⇌ 2-Oxoglutarate + CO2 + NADH in the cytosol. isocitrate dehydrogenase NAD (EC 1.1.1.41), no gene assigned.
- Isocitrate + NADP+ ⇌ 2-Oxoglutarate + CO2 + NADPH in the cytosol. isocitrate dehydrogenase (NADP) (EC 1.1.1.42), no gene assigned.
- CO2 + Reduced ferredoxin + Succinyl-CoA ⇌ 2-Oxoglutarate + CoA + Oxidized ferredoxin + H+ in the cytosol. 2-oxoglutarate synthase (rev) (EC 1.2.7.3), encoded by (ERR2230093.contigs.RAST.CDS.1073 or ERR2230093.contigs.RAST.CDS.1400) or ERR2230093.contigs.RAST.CDS.1398 or (ERR2230093.contigs.RAST.CDS.1072 or ERR2230093.contigs.RAST.CDS.1399) or ERR2230093.contigs.RAST.CDS.1401.
- Citrate + CoA + H+ ⇌ Acetyl-CoA + H2O + Oxaloacetate in the cytosol. Oxaloacetate synthase, reversible (EC 2.3.3.1, 2.3.3.3, 4.1.3.7), no gene assigned.
- L-malate + NAD+ ⇌ H+ + NADH + Oxaloacetate in the cytosol. Malate Dehydrogenase (EC 1.1.1.299, 1.1.1.37), encoded by ERR2230093.contigs.RAST.CDS.2067 or ERR2230093.contigs.RAST.CDS.2202.
- ATP + Oxaloacetate → ADP + CO2 + Phosphoenolpyruvate in the cytosol. phosphoenolpyruvate carboxykinase (EC 4.1.1.49), encoded by ERR2230093.contigs.RAST.CDS.2297.
- FADH2 + Ubiquinone-8 ⇌ FAD + Ubiquinol-8 in the cytosol. succinate dehyrdogenase (EC 1.3.99.1), encoded by ERR2230093.contigs.RAST.CDS.2773 and ERR2230093.contigs.RAST.CDS.2774.
- Fumarate + Menaquinol 8 → Menaquinone 8 + Succinate in the cytosol. fumarate reductase (EC 1.3.99.1), encoded by ERR2230093.contigs.RAST.CDS.2774 or (ERR2230093.contigs.RAST.CDS.2773 and ERR2230093.contigs.RAST.CDS.2774).
- FAD + Succinate ⇌ FADH2 + Fumarate in the cytosol. succinate dehydrogenase (EC 1.3.5.2), encoded by ERR2230093.contigs.RAST.CDS.2773 and ERR2230093.contigs.RAST.CDS.2774 and unknown gene.
- 2-Demethylmenaquinol 8 + Fumarate → 2-Demethylmenaquinone 8 + Succinate in the cytosol. fumarate reductase (EC 1.3.99.1), encoded by ERR2230093.contigs.RAST.CDS.2774 or (ERR2230093.contigs.RAST.CDS.2774 and ERR2230093.contigs.RAST.CDS.2773).
- Ubiquinone-8 + Succinate → Fumarate + Ubiquinol-8 in the cytosol. succinate dehydrogenase (irreversible) (EC 1.3.5.2), encoded by ERR2230093.contigs.RAST.CDS.2774 or (ERR2230093.contigs.RAST.CDS.2774 and ERR2230093.contigs.RAST.CDS.2773).
- Fumarate + Ubiquinol-8 → Ubiquinone-8 + Succinate in the cytosol. fumarate reductase (EC 1.3.99.1), no gene assigned.
- Fumarate + H2O ⇌ L-malate in the cytosol. Fumarase (EC 4.2.1.2), encoded by ERR2230093.contigs.RAST.CDS.2206.